Organism: Campylorhamphus procurvoides. Proteins placed by automatic annotation (unreviewed entries).

Sub-pathway: (S)-allantoin from urate
Step 1 of 3: factor independent urate hydroxylase (EC 1.7.3.3). Genes: Uox (CAMPRO_R04747, A0A851M5W1)
  urate + O2 + H2O = 5-hydroxyisourate + H2O2 [RHEA:21368]

Pathway: urate degradation (purine metabolism) in Campylorhamphus procurvoides.
